Acetyl-CoA biosynthesis in Geodermatophilus nigrescens

Class: Metabolic intermediate biosynthesis. Proteins placed by automatic annotation (unreviewed entries).

Sub-pathway: acetyl-CoA from acetate
Step 1 of 2: acetate kinase (EC 2.7.2.1). Genes: ackA (SAMN05444351_1837, A0A1M5I0K1)
  acetate + ATP = acetyl phosphate + ADP [RHEA:11352]
Step 2 of 2: phosphate acetyltransferase (EC 2.3.1.8). Genes: SAMN05444351_1836 (A0A1M5I0V8)
  acetyl-CoA + phosphate = acetyl phosphate + CoA [RHEA:19521]
